A KEGG organism pathway
Organism: Vanderwaltozyma polyspora (Eukaryotes > Fungi > Ascomycetes > Saccharomycetes)
The steps and any description are KEGG's general ones. This genome's genes are matched to them by orthology.

## Reactions
  Ammonia => L-Glutamine. ATP + L-Glutamate + Ammonia <=> ADP + Orthophosphate + L-Glutamine (R00253, EC 6.3.1.2). Catalysed by glutamine synthetase: Kpol_520p10.
  L-Glutamate <=> Ammonia. L-Glutamate + NAD+ + H2O <=> 2-Oxoglutarate + Ammonia + NADH + H+ (R00243, EC 1.4.1.2). Catalysed by glutamate dehydrogenase: Kpol_1041p10.
  L-Glutamate <=> Ammonia. L-Glutamate + NADP+ + H2O <=> 2-Oxoglutarate + Ammonia + NADPH + H+ (R00248, EC 1.4.1.4). Catalysed by glutamate dehydrogenase (NADP+): Kpol_538p50.
  L-Glutamine => L-Glutamate. 2 L-Glutamate + NAD+ <=> L-Glutamine + 2-Oxoglutarate + NADH + H+ (R00093, EC 1.4.1.14). Catalysed by glutamate synthase (NADH): Kpol_530p21.
  CO2 => HCO3-. HCO3- + H+ <=> CO2 + H2O (R10092, EC 4.2.1.1). Catalysed by carbonic anhydrase: Kpol_1003p29.

The pathway described above: Nitrogen metabolism - Vanderwaltozyma polyspora
KEGG pathway vpo00910
Class: Metabolism > Energy metabolism
